One subsystem of Gut microbiome atlas model msp_0124, a genome-scale metabolic model of Candidatus Cibiobacter qucibialis (metagenomic species pangenome msp_0124): 18 reactions.
The model file names no subsystems; reactions are grouped by the subsystem or pathway that their identifiers have in BiGG, VMH, KEGG or MetaCyc, so a group may be only a fragment of its pathway.

1. L-Tyrosine:tRNA(Tyr) ligase (AMP-forming), EC 6.1.1.1
   ATP + H+ + L-Tyrosine + tRNA(Tyr) -> PPi + AMP + L-Tyrosyl-tRNA(Tyr)  (cytosol)

2. L-Alanine:tRNA(Ala) ligase (AMP-forming), EC 6.1.1.7
   ATP + L-Alanine + H+ + tRNA(Ala) -> PPi + AMP + L-Alanyl-tRNA  (cytosol)

3. L-Arginine:tRNA(Arg) ligase (AMP-forming), EC 6.1.1.19
   ATP + L-Arginine + H+ + tRNA(Arg) -> PPi + AMP + L-Arginyl-tRNA  (cytosol)

4. L-Asparagine:tRNA(Asn) ligase (AMP-forming), EC 6.1.1.22
   ATP + H+ + L-Asparagine + tRNA(Asn) -> PPi + AMP + Asn-tRNA(Asn)  (cytosol)

5. L-Cysteine:tRNA(Cys) ligase (AMP-forming), EC 6.1.1.16
   ATP + H+ + L-Cysteine + tRNA(Cys) -> PPi + AMP + L-Cysteinyl-tRNA(Cys)  (cytosol)

6. L-Glutamine:tRNA(Gln) ligase (AMP-forming), EC 6.1.1.18
   ATP + L-Glutamine + H+ + tRNA(Gln) -> PPi + AMP + Gln-tRNA(Gln)  (cytosol)

7. Glycine:tRNA(Gly) ligase (AMP-forming), EC 6.1.1.14
   ATP + Glycine + H+ + tRNA(Gly) -> PPi + AMP + Glycyl-tRNA(Gly)  (cytosol)

8. L-Histidine:tRNA(His) ligase (AMP-forming), EC 6.1.1.21
   ATP + H+ + L-Histidine + tRNA(His) -> PPi + AMP + L-Histidyl-tRNA(His)  (cytosol)

9. L-Isoleucine:tRNA(Ile) ligase (AMP-forming), EC 6.1.1.5
   ATP + H+ + L-Isoleucine + tRNA(Ile) -> PPi + AMP + L-Isoleucyl-tRNA(Ile)  (cytosol)

10. L-Leucine:tRNA(Leu) ligase (AMP-forming), EC 6.1.1.4
   ATP + H+ + L-Leucine + tRNA(Leu) -> PPi + AMP + L-Leucyl-tRNA  (cytosol)

11. L-Methionine:tRNAMet ligase (AMP-forming), EC 6.1.1.10
   ATP + L-Methionine + H+ + tRNA(Met) -> PPi + AMP + L-Methionyl-tRNA  (cytosol)

12. L-Phenylalanine:tRNA(Ala) ligase (AMP-forming), EC 6.1.1.20
   ATP + L-Phenylalanine + H+ + tRNA(Phe) -> PPi + AMP + L-Phenylalanyl-tRNA(Phe)  (cytosol)

13. L-Proline:tRNA(Pro) ligase (AMP-forming), EC 6.1.1.15
   ATP + H+ + L-Proline + tRNA(Pro) -> PPi + AMP + L-Prolyl-tRNA(Pro)  (cytosol)

14. L-Serine:tRNA(Ser) ligase (AMP-forming), EC 6.1.1.11
   ATP + L-Serine + tRNA(Ser) -> PPi + AMP + L-Seryl-tRNA(Ser)  (cytosol)

15. L-Threonine:tRNA(Thr) ligase (AMP-forming), EC 6.1.1.3
   ATP + L-Threonine + tRNA(Thr) -> PPi + AMP + L-Threonyl-tRNA(Thr)  (cytosol)

16. L-Tryptophan -tRNA(Trp) ligase (AMP-forming), EC 6.1.1.2
   ATP + L-Tryptophan + H+ + tRNA(Trp) -> PPi + AMP + L-Tryptophanyl-tRNA(Trp)  (cytosol)

17. L-Valine:tRNAVal ligase (AMP-forming), EC 6.1.1.9
   ATP + H+ + L-Valine + tRNA(Val) -> PPi + AMP + L-Valyl-tRNA(Val)  (cytosol)

18. L-Aspartate:tRNA(Asp) ligase (AMP-forming), EC 6.1.1.12, 6.1.1.23
   ATP + L-Aspartate + H+ + tRNA(Asp) -> PPi + AMP + L-Aspartyl-tRNA(Asp)  (cytosol)

Subsystem: Aminoacyl-tRNA biosynthesis